A KEGG organism pathway
Organism: Secundilactobacillus paracollinoides (Prokaryotes > Bacteria > Bacilli > Secundilactobacillus)
The steps and any description are KEGG's general ones. This genome's genes are matched to them by orthology.

Reactions:
  3-Oxoacyl-CoA <=> (3S)-3-Hydroxyacyl-CoA. (3S)-3-Hydroxyacyl-CoA + NAD+ <=> 3-Oxoacyl-CoA + NADH + H+ (R01778, EC 1.1.1.35). Catalysed by 3-hydroxyacyl-CoA dehydrogenase: AYR62_13845, AYR62_01865, AYR62_03065.
  3-Oxohexanoyl-CoA <=> (S)-Hydroxyhexanoyl-CoA. (S)-Hydroxyhexanoyl-CoA + NAD+ <=> 3-Oxohexanoyl-CoA + NADH + H+ (R04748, EC 1.1.1.35). Catalysed by 3-hydroxyacyl-CoA dehydrogenase: AYR62_13845, AYR62_01865, AYR62_03065.
  3-Oxooctanoyl-CoA <=> (S)-3-Hydroxyoctanoyl-CoA. (S)-3-Hydroxyoctanoyl-CoA + NAD+ <=> 3-Oxooctanoyl-CoA + NADH + H+ (R04745, EC 1.1.1.35). Catalysed by 3-hydroxyacyl-CoA dehydrogenase: AYR62_13845, AYR62_01865, AYR62_03065.
  3-Oxodecanoyl-CoA <=> (S)-Hydroxydecanoyl-CoA. (S)-Hydroxydecanoyl-CoA + NAD+ <=> 3-Oxodecanoyl-CoA + NADH + H+ (R04743, EC 1.1.1.35). Catalysed by 3-hydroxyacyl-CoA dehydrogenase: AYR62_13845, AYR62_01865, AYR62_03065.
  3-Oxododecanoyl-CoA <=> (S)-3-Hydroxydodecanoyl-CoA. (S)-3-Hydroxydodecanoyl-CoA + NAD+ <=> 3-Oxododecanoyl-CoA + NADH + H+ (R04741, EC 1.1.1.35). Catalysed by 3-hydroxyacyl-CoA dehydrogenase: AYR62_13845, AYR62_01865, AYR62_03065.
  3-Oxotetradecanoyl-CoA <=> (S)-3-Hydroxytetradecanoyl-CoA. (S)-3-Hydroxytetradecanoyl-CoA + NAD+ <=> 3-Oxotetradecanoyl-CoA + NADH (R04739, EC 1.1.1.35). Catalysed by 3-hydroxyacyl-CoA dehydrogenase: AYR62_13845, AYR62_01865, AYR62_03065.
  3-Oxopalmitoyl-CoA <=> (S)-3-Hydroxyhexadecanoyl-CoA. (S)-3-Hydroxyhexadecanoyl-CoA + NAD+ <=> 3-Oxopalmitoyl-CoA + NADH + H+ (R04737, EC 1.1.1.35). Catalysed by 3-hydroxyacyl-CoA dehydrogenase: AYR62_13845, AYR62_01865, AYR62_03065.

This pathway is Fatty acid elongation - Secundilactobacillus paracollinoides.
KEGG pathway lpd00062
Class: Metabolism > Lipid metabolism
